Glycine, serine and threonine metabolism - Anopheles maculipalpis
KEGG pathway amap00260
Organism: Anopheles maculipalpis (Eukaryotes > Animals > Insects > Diptera)
The steps and any description are KEGG's general ones. This genome's genes are matched to them by orthology.
Only part of this genome's gene assignments is listed here.
Class: Metabolism > Amino acid metabolism

[Serine biosynthesis, glycerate-3P => serine (module M00020, complete in this genome)]
1. 3-Phospho-D-glycerate <=> 3-Phosphonooxypyruvate. 3-Phospho-D-glycerate + NAD+ <=> 3-Phosphonooxypyruvate + NADH + H+ (R01513, EC 1.1.1.95). Catalysed by D-3-phosphoglycerate dehydrogenase / 2-oxoglutarate reductase: 126564970.
2. 3-Phosphonooxypyruvate <=> O-Phospho-L-serine. O-Phospho-L-serine + 2-Oxoglutarate <=> 3-Phosphonooxypyruvate + L-Glutamate (R04173, EC 2.6.1.52). Catalysed by phosphoserine aminotransferase: 126558376.
3. O-Phospho-L-serine => L-Serine. O-Phospho-L-serine + H2O <=> L-Serine + Orthophosphate (R00582, EC 3.1.3.3). Catalysed by phosphoserine phosphatase: aay (126568378).

[Glycine cleavage system (module M00621, complete in this genome)]
1. Glycine + Lipoylprotein <=> [Protein]-S8-aminomethyldihydrolipoyllysine + CO2 (R03425, EC 1.4.4.2). Catalysed by glycine cleavage system P protein (glycine dehydrogenase): 126556924.
2. [Protein]-S8-aminomethyldihydrolipoyllysine + Tetrahydrofolate <=> Dihydrolipoylprotein + 5,10-Methylenetetrahydrofolate + Ammonia (R04125, EC 2.1.2.10). Catalysed by glycine cleavage system T protein (aminomethyltransferase): 126558155.
3. Dihydrolipoylprotein => Lipoylprotein. Dihydrolipoylprotein + NAD+ <=> Lipoylprotein + NADH + H+ (R03815, EC 1.8.1.4). Catalysed by dihydrolipoyl dehydrogenase: 126568145.
4. From the substrate of step 2: Glycine + Tetrahydrofolate => Ammonia + 5,10-Methylenetetrahydrofolate. Glycine + Tetrahydrofolate + NAD+ <=> 5,10-Methylenetetrahydrofolate + Ammonia + CO2 + NADH + H+ (R01221, EC 1.4.1.27). Catalysed by glycine cleavage system P protein (glycine dehydrogenase): 126556924; dihydrolipoyl dehydrogenase: 126568145; glycine cleavage system T protein (aminomethyltransferase): 126558155; glycine cleavage system H protein: ppl (126563179).

[Cysteine biosynthesis, homocysteine + serine => cysteine (module M00338, complete in this genome)]
1. L-Serine + L-Homocysteine => L-Cystathionine. L-Serine + L-Homocysteine <=> L-Cystathionine + H2O (R01290, EC 4.2.1.22). Catalysed by cystathionine beta-synthase: 126557027.
2. L-Cystathionine <=> L-Cysteine. L-Cystathionine + H2O <=> L-Cysteine + Ammonia + 2-Oxobutanoate (R01001, EC 4.4.1.1). Catalysed by cystathionine gamma-lyase: Cth (126568501).

[Further reactions]
  Glycine <=> L-Serine. 5,10-Methylenetetrahydrofolate + Glycine + H2O <=> Tetrahydrofolate + L-Serine (R00945, EC 2.1.2.1). Catalysed by glycine hydroxymethyltransferase: Shmt (126556993).
  L-Serine => Pyruvate. L-Serine <=> Pyruvate + Ammonia (R00220, EC 4.3.1.19). Catalysed by threonine dehydratase: 126557936.
  Sarcosine => Glycine. Sarcosine + Tetrahydrofolate + Electron-transferring flavoprotein <=> Glycine + 5,10-Methylenetetrahydrofolate + Reduced electron-transferring flavoprotein (R00611, EC 1.5.8.3). Catalysed by sarcosine dehydrogenase: Sardh (126561581).
  Betaine aldehyde => Betaine. Betaine aldehyde + NAD+ + H2O <=> Betaine + NADH + 2 H+ (R02565, EC 1.2.1.8). Catalysed by aldehyde dehydrogenase family 7 member A1: Aldh7A1 (126557019).
  Betaine aldehyde => Betaine. Betaine aldehyde + NADP+ + H2O <=> Betaine + NADPH + 2 H+ (R02566, EC 1.2.1.8). Catalysed by aldehyde dehydrogenase family 7 member A1: Aldh7A1.
  L-Threonine <=> Glycine. L-Threonine <=> Glycine + Acetaldehyde (R00751, EC 4.1.2.48). Catalysed by threonine aldolase: 126558284.
  Glycine => Glyoxylate. Glycine + H2O + Oxygen <=> Glyoxylate + Ammonia + Hydrogen peroxide (R00366, EC 1.4.3.3). Catalysed by D-amino-acid oxidase: Daao2 (126558318), 126558461.
  Glycine <=> Sarcosine. S-Adenosyl-L-methionine + Glycine <=> S-Adenosyl-L-homocysteine + Sarcosine (R00367, EC 2.1.1.20). Catalysed by glycine N-methyltransferase: 126558703.
  Glycine <=> L-2-Amino-3-oxobutanoic acid. Acetyl-CoA + Glycine <=> CoA + L-2-Amino-3-oxobutanoic acid (R00371, EC 2.3.1.29). Catalysed by glycine C-acetyltransferase: Gcat (126561031).
  Aminoacetone => Methylglyoxal. Aminoacetone + H2O + Oxygen <=> Methylglyoxal + Ammonia + Hydrogen peroxide (R02529, EC 1.4.3.4). Catalysed by monoamine oxidase: shps (126556064).
  Glycine <=> Glyoxylate. Glycine + 2-Oxoglutarate <=> Glyoxylate + L-Glutamate (R00372, EC 2.6.1.44). Catalysed by alanine-glyoxylate transaminase / (R)-3-amino-2-methylpropionate-pyruvate transaminase: 126568174; alanine-glyoxylate transaminase / serine-glyoxylate transaminase / serine-pyruvate transaminase: 126558231, Agxt (126558233).
  Glycine => 5-Aminolevulinate. Succinyl-CoA + Glycine <=> 5-Aminolevulinate + CoA + CO2 (R00830, EC 2.3.1.37). Catalysed by 5-aminolevulinate synthase: Alas (126558207).
  Glycine <=> L-Allothreonine. L-Allothreonine <=> Glycine + Acetaldehyde (R06171, EC 4.1.2.48). Catalysed by threonine aldolase: 126558284.
  L-Threonine => 2-Oxobutanoate. L-Threonine <=> 2-Oxobutanoate + Ammonia (R00996, EC 4.3.1.19). Catalysed by threonine dehydratase: 126557936.
  L-Threonine => L-2-Amino-3-oxobutanoic acid. L-Threonine + NAD+ <=> L-2-Amino-3-oxobutanoic acid + NADH + H+ (R01465, EC 1.1.1.103). Catalysed by threonine 3-dehydrogenase: Tdh (126556164).
  L-Serine <=> Hydroxypyruvate. L-Serine + Pyruvate <=> Hydroxypyruvate + L-Alanine (R00585, EC 2.6.1.51). Catalysed by alanine-glyoxylate transaminase / serine-glyoxylate transaminase / serine-pyruvate transaminase: 126558231, Agxt.
  L-Serine <=> Glycine. L-Serine + Glyoxylate <=> Hydroxypyruvate + Glycine (R00588, EC 2.6.1.45). Catalysed by alanine-glyoxylate transaminase / serine-glyoxylate transaminase / serine-pyruvate transaminase: 126558231, Agxt.
  L-Serine => L-Cysteine. L-Serine + Hydrogen sulfide <=> L-Cysteine + H2O (R00891, EC 4.2.1.22). Catalysed by cystathionine beta-synthase: 126557027.
  D-Glycerate <=> Hydroxypyruvate. D-Glycerate + NAD+ <=> Hydroxypyruvate + NADH + H+ (R01388, EC 1.1.1.81). Catalysed by glyoxylate/hydroxypyruvate reductase: 126558344, 126560389, 126564954, 126565148.
  D-Glycerate <=> Hydroxypyruvate. D-Glycerate + NADP+ <=> Hydroxypyruvate + NADPH + H+ (R01392, EC 1.1.1.79, 1.1.1.81). Catalysed by glyoxylate/hydroxypyruvate reductase: 126558344, 126560389, 126564954, 126565148.
  D-Glycerate => 2-Phospho-D-glycerate. D-Glycerate + ATP <=> 2-Phospho-D-glycerate + ADP (R08572, EC 2.7.1.165). Catalysed by glycerate 2-kinase: 126564549.
  2-Phospho-D-glycerate <=> 3-Phospho-D-glycerate (R01518, EC 5.4.2.11). Catalysed by 2,3-bisphosphoglycerate-dependent phosphoglycerate mutase: 126558844, 126558846.

[Modules complete in this genome]
  Serine biosynthesis, glycerate-3P => serine (M00020)
  Cysteine biosynthesis, homocysteine + serine => cysteine (M00338)
  Glycine cleavage system (M00621)
